Organism: Glycine max
Source: MapMan bin assignment (PLAZA 5.0)

Genes assigned to this bin (3):
- LOC100805786 (transketolase, chloroplastic)
- LOC100781676 (transketolase, chloroplastic)
- LOC100818028 (transketolase, chloroplastic)

MapMan bin: Carbohydrate metabolism > oxidative pentose phosphate pathway > non-oxidative phase > transketolase
Identifier: 3.9.2.3
Parent bin: Carbohydrate metabolism > oxidative pentose phosphate pathway > non-oxidative phase
